# Lipid metabolism > glycerolipid biosynthesis > phosphatidylethanolamine > mitochondrial phosphatidylserine decarboxylation pathway > phosphatidylserine-transfer-dependent route > UPS2-Mdm35 phospholipid transfer complex > component Mdm35

Organism: Sorghum bicolor
Source: MapMan bin assignment (PLAZA 5.0)

Genes assigned to this bin (1):
- LOC8055574 (uncharacterized protein At4g33100)

Identifier: 5.2.4.3.1.1.2
Parent bin: Lipid metabolism > glycerolipid biosynthesis > phosphatidylethanolamine > mitochondrial phosphatidylserine decarboxylation pathway > phosphatidylserine-transfer-dependent route > UPS2-Mdm35 phospholipid transfer complex
